Pathway: Biosynthesis of siderophore group nonribosomal peptides - Mycolicibacterium doricum
KEGG pathway mdr01053
Organism: Mycolicibacterium doricum (Prokaryotes > Bacteria > Actinomycetota > Mycolicibacterium)
Derived from the reference map by orthology, which does not show that the pathway is active here.
Class: Metabolism > Metabolism of terpenoids and polyketides

[Reactions]
Chorismate <=> Isochorismate (R01717, EC 5.4.4.2). Catalysed by isochorismate synthase: MDOR_09530.
2,3-Dihydroxybenzoate => Enterochelin. 6 ATP + 3 2,3-Dihydroxybenzoate + 3 L-Serine <=> Enterochelin + 6 AMP + 6 Diphosphate (R07644, EC 6.3.2.14). Catalysed by enterobactin synthetase component D / holo-[acyl-carrier protein] synthase: MDOR_14530.
